# Vesicle trafficking > post-Golgi trafficking > vesicle tethering > HOPS/CORVET tethering complexes > HOPS-specific component VPS39

Organism: Trifolium pratense
Source: MapMan bin assignment (PLAZA 5.0)

Genes assigned to this bin (6):
- TPR.G13573
- TPR.G13579
- TPR.G13585
- TPR.G13595
- TPR.G22289
- TPR.G34978

Identifier: 22.3.4.9.5
Parent bin: Vesicle trafficking > post-Golgi trafficking > vesicle tethering > HOPS/CORVET tethering complexes
